D-Glucarate and D-Galactarate Degradation (SMP0644205, PW684550)

Organism: Dialister succinatiphilus YIT 11850
Category: Metabolite Pathway / Metabolic
Propagated by homology from SMP0000816

Reactions among these elements:
1. NAD + Coenzyme A + Pyruvic acid => Acetyl-CoA + Carbon dioxide + NADH
2. Phosphoenolpyruvic acid => Water + 2-Phosphoglyceric acid; catalyst: enolase

Proteins:
MFS transporter; Thiamine-phosphate synthase; Enolase; Biotin synthase

Genes in the diagram:
HMPREF9453_01829

Compounds and other labels in the diagram:
2-Dehydro-3-deoxy-D-glucarate; 2-Phosphoglyceric acid; 5-dehydro-4-deoxy-D-glucarate(2−); Acetyl-CoA; Adenosine diphosphate; Adenosine monophosphate; Adenosine triphosphate; Carbon dioxide; Coenzyme A; D-Glucaric acid; Galactaric acid; Glyceric acid; Hydrogen Ion; NAD; NADH; NADP; NADPH; Phosphate; Phosphoenolpyruvic acid; Pyruvic acid; Tartronate semialdehyde; Water

Description:
Galactarate is a naturally occurring dicarboxylic acid analog of D-galactose. E. coli can use both diacid sugars galactarate and D-glucarate as the sole source of carbon for growth. The initial step in the degradation of galactarate is its dehydration to 5-dehydro-4-deoxy-D-glucarate(2--) by galactarate dehydratase. Glucaric acid can also be dehydrated by a glucarate dehydratase resulting in water and 5-dehydro-4-deoxy-D-glucarate(2--). The 5-dehydro-4-deoxy-D-glucarate(2--) is then metabolized by a alpha-dehydro-beta-deoxy-D-glucarate aldolase resulting in pyruvic acid and a tartonate semialdehyde. Pyruvic acid interacts with coenzyme A through a NAD driven Pyruvate dehydrogenase complex resulting in a carbon dioxide, an NADH and an acetyl-CoA. The tartronate semialdehyde interacts with a hydrogen ion through a NADPH driven tartronate semialdehyde reductase resulting in a NADP and a glyceric acid. The glyceric acid is phosphorylated by an ATP-driven glycerate kinase 2 resulting in an ADP, a hydrogen ion and a 2-phosphoglyceric acid. The latter compound is dehydrated by an enolase resulting in the release of water and a phosphoenolpyruvic acid. The phosphoenolpyruvic acid interacts with a hydrogen ion through an ADP driven pyruvate kinase resulting in an ATP and a pyruvic acid. The pyruvic acid then interacts with water and an ATP through a phosphoenolpyruvate synthetase resulting in the release of a hydrogen ion, a phosphate, an AMP and a Phosphoenolpyruvic acid.